Oxidative phosphorylation in Gracilibacillus thailandensis

Class: Energy metabolism. Proteins placed by automatic annotation (unreviewed entries).

Member: cytochrome-c oxidase (EC 7.1.1.9). Genes: ctaD (GH885_10185, A0A6N7R299)
  4 Fe(II)-[cytochrome c] + O2 + 8 H(+)(in) = 4 Fe(III)-[cytochrome c] + 2 H2O + 4 H(+)(out) [RHEA:11436]
Member: cytochrome-c oxidase (EC 7.1.1.9). Genes: qoxB (GH885_12485, A0A6N7R1K4)
  4 Fe(II)-[cytochrome c] + O2 + 8 H(+)(in) = 4 Fe(III)-[cytochrome c] + 2 H2O + 4 H(+)(out) [RHEA:11436]
  2 a quinol + O2 = 2 a quinone + 2 H2O [RHEA:55376]
